A KEGG organism pathway
Organism: Staphylococcus pettenkoferi (Prokaryotes > Bacteria > Bacilli > Staphylococcus)
Projected from a reference pathway through KEGG orthologs, so not all of it need apply to this organism.

[Reactions]
  D-Ornithine <=> 5-Amino-2-oxopentanoic acid. D-Ornithine + 2-Oxo acid <=> 5-Amino-2-oxopentanoic acid + D-Amino acid (R02459, EC 2.6.1.21). Catalysed by D-alanine transaminase: dat (CEP67_03190).
  D-Arginine <=> 5-Guanidino-2-oxopentanoate. D-Arginine + 2-Oxo acid <=> 5-Guanidino-2-oxopentanoate + D-Amino acid (R02924, EC 2.6.1.21). Catalysed by D-alanine transaminase: dat.
  L-Alanine <=> D-Alanine (R00401, EC 5.1.1.1). Catalysed by alanine racemase: CEP67_01585, alr (CEP67_04365).
  D-Alanine <=> Pyruvate. D-Alanine + 2-Oxoglutarate <=> Pyruvate + D-Glutamate (R01148, EC 2.6.1.21). Catalysed by D-alanine transaminase: dat.
  D-Alanine => D-Alanyl-D-alanine. ATP + 2 D-Alanine <=> ADP + Orthophosphate + D-Alanyl-D-alanine (R01150, EC 6.3.2.4). Catalysed by D-alanine-D-alanine ligase: CEP67_04400.
  D-Alanine <=> Pyruvate. D-Amino acid + Pyruvate <=> 2-Oxo acid + D-Alanine (R01344, EC 2.6.1.21). Catalysed by D-alanine transaminase: dat.
  D-Alanine => O-D-Alanyl-poly(ribitol phosphate). ATP + D-Alanine + Poly(ribitol phosphate) <=> AMP + Diphosphate + O-D-Alanyl-poly(ribitol phosphate) (R02718, EC 6.1.1.13). Catalysed by D-alanine--poly(phosphoribitol) ligase subunit 1: dltA (CEP67_09250); D-alanine--poly(phosphoribitol) ligase subunit 2: CEP67_09260.
  D-Glutamine => D-Glutamate. D-Glutamine + H2O <=> D-Glutamate + Ammonia (R01579, EC 3.5.1.2). Catalysed by phosphoribosylformylglycinamidine synthase subunit PurQ / glutaminase: CEP67_00175.
  D-Glutamate => UDP-N-acetylmuramoyl-L-alanyl-D-glutamate. ATP + UDP-N-acetylmuramoyl-L-alanine + D-Glutamate <=> ADP + Orthophosphate + UDP-N-acetylmuramoyl-L-alanyl-D-glutamate (R02783, EC 6.3.2.9). Catalysed by UDP-N-acetylmuramoylalanine--D-glutamate ligase: CEP67_00615.
  L-Glutamate <=> D-Glutamate (R00260, EC 5.1.1.3). Catalysed by glutamate racemase: CEP67_00550, CEP67_07210.
  D-Serine <=> Pyruvate. D-Serine <=> Pyruvate + Ammonia (R00221, EC 4.3.1.18). Catalysed by D-serine dehydratase: CEP67_06285.
  L-Ornithine <=> D-Ornithine (R00672, EC 5.1.1.12). Catalysed by ornithine racemase: CEP67_04910.
  D-Phenylalanine <=> Phenylpyruvate. D-Phenylalanine + 2-Oxoglutarate <=> Phenylpyruvate + D-Glutamate (R01582, EC 2.6.1.21). Catalysed by D-alanine transaminase: dat.
  meso-2,6-Diaminoheptanedioate => L-Lysine. meso-2,6-Diaminoheptanedioate <=> L-Lysine + CO2 (R00451, EC 4.1.1.20). Catalysed by diaminopimelate decarboxylase: lysA (CEP67_01590).
  D-Lysine => 6-Amino-2-oxohexanoate. D-Lysine + 2-Oxo acid <=> 6-Amino-2-oxohexanoate + D-Amino acid (R02851, EC 2.6.1.21). Catalysed by D-alanine transaminase: dat.

Name of this pathway: D-Amino acid metabolism - Staphylococcus pettenkoferi
KEGG pathway spet00470
Class: Metabolism > Metabolism of other amino acids
